MapMan bin: Protein homeostasis > ubiquitin-proteasome system > ubiquitin-fold protein conjugation > RUB/NEDD8 conjugation (neddylation) > RUB ligase E3 activities > RUB ligase E3 protein (DCN1)
Species: Quercus lobata
Database: MapMan bin assignment (PLAZA 5.0)
Identifier: 19.2.2.3.4.2
Parent bin: Protein homeostasis > ubiquitin-proteasome system > ubiquitin-fold protein conjugation > RUB/NEDD8 conjugation (neddylation) > RUB ligase E3 activities

Genes assigned to this bin (2):
- QL04p091152
- QL04p092275
